Adenosylcobalamin biosynthesis in Phenylobacterium zucineum HLK1

Class: Cofactor biosynthesis. Proteins placed by automatic annotation (unreviewed entries).

Sub-pathway: adenosylcobalamin from cob(II)yrinate a,c-diamide
Step 2 of 7: corrinoid adenosyltransferase (EC 2.5.1.17). Genes: PHZ_c3149 (B4RA54)
  2 cob(II)yrinate a,c diamide + reduced [electron-transfer flavoprotein] + 2 ATP = 2 adenosylcob(III)yrinate a,c-diamide + 2 triphosphate + oxidized [electron-transfer flavoprotein] + 3 H(+) [RHEA:11528]
  2 cob(II)alamin + reduced [electron-transfer flavoprotein] + 2 ATP = 2 adenosylcob(III)alamin + 2 triphosphate + oxidized [electron-transfer flavoprotein] + 3 H(+) [RHEA:28671]
